Pathway: Pentose and glucuronate interconversions - Octopus sinensis (East Asian common octopus)
KEGG pathway osn00040
Organism: Octopus sinensis (East Asian common octopus) (Eukaryotes > Animals > other Protostomes > Mollusks)
Genes are placed on KEGG's reference pathway by orthology. The organism may not use every step.
Class: Metabolism > Carbohydrate metabolism

[Glucuronate pathway (uronate pathway) (module M00014, partly present)]
(1) UDP-glucose <=> UDP-glucuronate. UDP-glucose + H2O + 2 NAD+ <=> UDP-glucuronate + 2 NADH + 2 H+ (R00286, EC 1.1.1.22). Catalysed by UDPglucose 6-dehydrogenase: 115214112.
(2) UDP-glucuronate <=> beta-D-Glucuronoside. UDP-glucuronate + ROH <=> UDP + beta-D-Glucuronoside (R01383, EC 2.4.1.17). Catalysed by glucuronosyltransferase: 115217056, 115217136, 115217399, 115217401, 115217552, 115217620, 115217622, 115217623, 115217624, 115217625, 115217626, 115217627, 115217628, 115219458, 115224472.
(3) beta-D-Glucuronoside => D-Glucuronate. H2O + beta-D-Glucuronoside <=> D-Glucuronate + Alcohol (R01478, EC 3.2.1.31). Catalysed by beta-glucuronidase: 115224290.
(4) D-Glucuronate <=> L-Gulonate. Reaction R01481. No gene is listed for this step.
(5) L-Gulonate <=> 3-Dehydro-L-gulonate. L-Gulonate + NAD+ <=> 3-Dehydro-L-gulonate + NADH + H+ (R02640, EC 1.1.1.45). Catalysed by L-gulonate 3-dehydrogenase: 115228137.
(6) 3-Dehydro-L-gulonate <=> L-Xylulose. 3-Dehydro-L-gulonate <=> L-Xylulose + CO2 (R01905, EC 4.1.1.34). Catalysed by dehydro-L-gulonate decarboxylase: 115213088.
(7) L-Xylulose <=> Xylitol. Xylitol + NADP+ <=> L-Xylulose + NADPH + H+ (R01904, EC 1.1.1.10). Catalysed by L-xylulose reductase: 115223957, 115223958.
(8) Xylitol <=> D-Xylulose. Xylitol + NAD+ <=> D-Xylulose + NADH + H+ (R01896, EC 1.1.1.14). Catalysed by L-iditol 2-dehydrogenase: 115223465.
(9) D-Xylulose <=> D-Xylulose 5-phosphate. ATP + D-Xylulose <=> ADP + D-Xylulose 5-phosphate (R01639, EC 2.7.1.17). Catalysed by xylulokinase: 115210325.

[Further reactions]
* D-Glucose 1-phosphate => UDP-glucose. UTP + D-Glucose 1-phosphate <=> Diphosphate + UDP-glucose (R00289, EC 2.7.7.9). Catalysed by UTP--glucose-1-phosphate uridylyltransferase: 115220975, 115228238.
* Xylitol <=> D-Xylose. Xylitol + NADP+ <=> D-Xylose + NADPH + H+ (R01431, EC 1.1.1.21). Catalysed by aldehyde reductase: 115227293.
* D-Xylose => D-Xylonolactone. D-Xylose + NADP+ <=> D-Xylonolactone + NADPH + H+ (R01430, EC 1.1.1.179). Catalysed by dihydrodiol dehydrogenase / D-xylose 1-dehydrogenase (NADP): 115218237, 115218278, 115218279, 115218305, 115218360, 115218450, 115218668.
* D-Xylose <=> D-Xylulose (R01432, EC 5.3.1.5). Catalysed by xylose isomerase: 115214274.
* D-Ribulose 5-phosphate <=> D-Xylulose 5-phosphate (R01529, EC 5.1.3.1). Catalysed by ribulose-phosphate 3-epimerase: 115210409.
* D-Ribulose <=> D-Ribulose 5-phosphate. ATP + D-Ribulose <=> ADP + D-Ribulose 5-phosphate (R01526, EC 2.7.1.47). Catalysed by D-ribulokinase: 115216747.
* L-Arabitol <=> L-Arabinose. L-Arabitol + NAD+ <=> L-Arabinose + NADH + H+ (R01758, EC 1.1.1.21). Catalysed by aldehyde reductase: 115227293.
* L-Arabitol <=> L-Arabinose. L-Arabitol + NADP+ <=> L-Arabinose + NADPH + H+ (R01759, EC 1.1.1.21). Catalysed by aldehyde reductase: 115227293.
* D-Ribitol 5-phosphate <=> CDP-ribitol. CTP + D-Ribitol 5-phosphate <=> Diphosphate + CDP-ribitol (R02921, EC 2.7.7.40). Catalysed by D-ribitol-5-phosphate cytidylyltransferase: 115210345, 115210488.
